Path2Models BMID000000140346: Propanoate metabolism
Organism: Blochmannia floridanus
3 reactions and 6 genes.
The model assigns no subsystems; reactions are grouped by the KEGG pathway of their KEGG reaction, so a group may be only a fragment of its pathway. Arrows are two-way because the pipeline did not curate directions.

- H(+) + malonyl-CoA(5-) + ADP + phosphate <=> acetyl-CoA(4-) + ATP + bicarbonate in the intracellular. Acetyl-CoA:carbon-dioxide ligase (ADP-forming) (EC 6.4.1.2), encoded by Bfl287 or Bfl291 or Bfl292 or Bfl495.
- ADP + phosphate + succinyl-CoA(5-) <=> CoA + succinate(2-) + ATP in the intracellular. Succinate:CoA ligase (ADP-forming) (EC 6.2.1.4, 6.2.1.5), encoded by Bfl333 or Bfl334.
- H(+) + CoA + succinate(2-) + GTP <=> GDP(2-) + phosphate + succinyl-CoA(5-) in the intracellular. Succinate:CoA ligase (GDP-forming) (EC 6.2.1.4), encoded by Bfl333 or Bfl334.